# Predicted complex EEF2-KRTAP13-2-PRDX1-PRDX2
Organism: Homo sapiens
Complex Portal accession: CPX-12767

Components:
EEF2 (Elongation factor 2, UniProt P13639)
PRDX2 (Peroxiredoxin-2, UniProt P32119)
PRDX1 (Peroxiredoxin-1, UniProt Q06830)
KRTAP13-2 (Keratin-associated protein 13-2, UniProt Q52LG2)

hu.MAP: huMAP3_12483.1
Evidence: machine learning method evidence used in automatic assertion (ECO:0008004)